Streptococcus pneumoniae TIGR4: enzymatic reactions outside pathways, EC 4.2

Source: SPNE170187Cyc

Reactions:
- (1S,2R)-1-C-(indol-3-yl)glycerol 3-phosphate + L-serine <=> L-tryptophan + H2O + D-glyceraldehyde 3-phosphate (EC 4.2.1.20; TRYPSYN-RXN)
   enzyme: tryptophan synthase subunit beta, encoded by SP_1812; located in cytoplasm
   enzyme: tryptophan synthase subunit alpha, encoded by trpA (SP_1811); located in cytoplasm
- a trans-2-enoyl-CoA + H2O => a (3S)-3-hydroxyacyl-CoA (EC 4.2.1.17; ENOYL-COA-HYDRAT-RXN)
   enzyme: enoyl-CoA hydratase, encoded by SP_0415; located in cytoplasm
- OPC4-3-hydroxyacyl-CoA <=> OPC4-trans-2-enoyl-CoA + H2O (EC 4.2.1.17; RXN-10705)
   enzyme: enoyl-CoA hydratase, encoded by SP_0415; located in cytoplasm
- a (3R)-3-hydroxyacyl-CoA <=> a cis-2-enoyl-CoA + H2O (EC 4.2.1.17; RXN-7838)
   enzyme: enoyl-CoA hydratase, encoded by SP_0415; located in cytoplasm
- OPC6-3-hydroxyacyl-CoA <=> OPC6-trans-2-enoyl-CoA + H2O (EC 4.2.1.17; RXN-10704)
   enzyme: enoyl-CoA hydratase, encoded by SP_0415; located in cytoplasm
- 3-(4-hydroxyphenyl)-3-hydroxy-propionyl-CoA <=> 4-coumaroyl-CoA + H2O (EC 4.2.1.17; RXN-11244)
   enzyme: enoyl-CoA hydratase, encoded by SP_0415; located in cytoplasm
- OPC8-3-hydroxyacyl-CoA <=> OPC8-trans-2-enoyl-CoA + H2O (EC 4.2.1.17; RXN-10697)
   enzyme: enoyl-CoA hydratase, encoded by SP_0415; located in cytoplasm
- a DNA containing an AP site <=> a 5'-phosphopolynucleotide + a 3'-terminal unsaturated sugar (EC 4.2.99.18; 4.2.99.18-RXN)
   enzyme: endonuclease III, encoded by SP_1279; located in cytoplasm
